Starch metabolism in Mycoplasma cricetuli ATCC 35279
Subsystem of EMBL GEMs Mycoplasma cricetuli ATCC 35279, a genome-scale metabolic model of Mycoplasma cricetuli ATCC 35279. It holds 3 reactions and 2 genes.
The model file names no subsystems; reactions are grouped by the subsystem or pathway that their identifiers have in BiGG, VMH, KEGG or MetaCyc, so a group may be only a fragment of its pathway.

1. Starch hydrolysis by alpha-1,4-amylase and alpha-1,6 pullulanase (AMYe)
   499 H2O + Starch n=1200 repeat units (300 repeat units amylose, 900 repeat units amylopectin, corresponds to potatoe starch) → 100 D-Glucose + 100 Maltose + 300 Maltotriose  (extracellular space)
   Genes: WP_025755177.1 and WP_051449492.1

2. Amylose hydrolysis by alpha-1,4-amylase (AMYLe)
   199 H2O + Amylose (n=300 repeat units, alpha-1,4-glc) → 100 D-Glucose + 100 Maltose  (extracellular space)
   Genes: WP_025755177.1

3. Pullulane hydrolysis by alpha-1,6 pullulanase and ? (PULLe)
   399 H2O + Pullulan (n=1200 repeat units, alpha-1,4 and alph-1,6 bounds) → 400 Maltotriose  (extracellular space)
   Genes: WP_051449492.1

Genes: WP_025755177.1, WP_051449492.1